Organism: Stenotrophomonas terrae. Proteins placed by automatic annotation (unreviewed entries).

Sub-pathway: (R)-lactate from methylglyoxal
Step 1 of 2: lactoylglutathione lyase (EC 4.4.1.5). Genes: ABB27_03905 (A0A0R0CZT5)
  (R)-S-lactoylglutathione = methylglyoxal + glutathione [RHEA:19069]
Step 2 of 2: hydroxyacylglutathione hydrolase (EC 3.1.2.6). Genes: gloB (ABB27_13510, A0A0R0CP93)
  an S-(2-hydroxyacyl)glutathione + H2O = a 2-hydroxy carboxylate + glutathione + H(+) [RHEA:21864]

Pathway: methylglyoxal degradation (secondary metabolite metabolism) in Stenotrophomonas terrae.
